L-lysine degradation via saccharopine pathway in Pseudoduganella armeniaca

Class: Amino-acid degradation. Proteins placed by automatic annotation (unreviewed entries).

Sub-pathway: glutaryl-CoA from L-lysine
Step 6 of 6: dihydrolipoyllysine-residue succinyltransferase (EC 2.3.1.61). Genes: C9I28_21330 (A0A2R4CE70)
  N(6)-[(R)-dihydrolipoyl]-L-lysyl-[protein] + succinyl-CoA = N(6)-[(R)-S(8)-succinyldihydrolipoyl]-L-lysyl-[protein] + CoA [RHEA:15213]
